Organism: Phyllostachys edulis
Source: MapMan bin assignment (PLAZA 5.0)

Genes assigned to this bin (3):
- PH02Gene48370
- PH02Gene24762
- PH02Gene29401

MapMan bin: Protein homeostasis > ubiquitin-proteasome system > 26S proteasome > 19S regulatory particle > non-ATPase components > regulatory component RPN1
Identifier: 19.2.5.2.2.1
Parent bin: Protein homeostasis > ubiquitin-proteasome system > 26S proteasome > 19S regulatory particle > non-ATPase components
